Protein modification > glycosylation
Oryza alta, MapMan bin assignment (PLAZA 5.0)

Identifier: 18.1
Parent bin: Protein modification
Child terms with annotated genes: Protein modification > glycosylation > N-linked glycosylation (92); Protein modification > glycosylation > O-linked glycosylation (34); Protein modification > glycosylation > C-linked glycosylation (5)

Protein modification > glycosylation > N-linked glycosylation (92):
- GWHGAZTO058359
- GWHGAZTO049226
- GWHGAZTO068742
- GWHGAZTO086624
- GWHGAZTO006375
- GWHGAZTO022604
- GWHGAZTO000972
- GWHGAZTO044700
- GWHGAZTO090241
- GWHGAZTO079408
- GWHGAZTO016543
- GWHGAZTO081002
- GWHGAZTO040680
- GWHGAZTO032094
- GWHGAZTO079325
- GWHGAZTO080023
- GWHGAZTO006556
- GWHGAZTO001211
- GWHGAZTO006056
- GWHGAZTO075084
- GWHGAZTO080395
- GWHGAZTO058877
- GWHGAZTO034866
- GWHGAZTO027374
- GWHGAZTO077253
- GWHGAZTO030737
- GWHGAZTO024692
- GWHGAZTO042171
- GWHGAZTO040115
- GWHGAZTO086497
- GWHGAZTO073211
- GWHGAZTO022435
- GWHGAZTO070795
- GWHGAZTO021598
- GWHGAZTO006386
- GWHGAZTO054453
- GWHGAZTO020168
- GWHGAZTO006674
- GWHGAZTO058712
- GWHGAZTO073212
- GWHGAZTO027397
- GWHGAZTO022799
- GWHGAZTO075085
- GWHGAZTO083759
- GWHGAZTO065795
- GWHGAZTO001190
- GWHGAZTO092918
- GWHGAZTO067483
- GWHGAZTO037795
- GWHGAZTO080854
- GWHGAZTO095560
- GWHGAZTO080700
- GWHGAZTO098665
- GWHGAZTO031311
- GWHGAZTO081506
- GWHGAZTO032451
- GWHGAZTO068297
- GWHGAZTO053453
- GWHGAZTO029652
- GWHGAZTO041016
- GWHGAZTO048947
- GWHGAZTO013879
- GWHGAZTO043853
- GWHGAZTO092215
- GWHGAZTO033881
- GWHGAZTO046072
- GWHGAZTO030333
- GWHGAZTO078482
- GWHGAZTO058985
- GWHGAZTO017000
- GWHGAZTO000795
- GWHGAZTO053800
- GWHGAZTO091421
- GWHGAZTO046277
- GWHGAZTO025055
- GWHGAZTO021597
- GWHGAZTO037661
- GWHGAZTO021266
- GWHGAZTO042537
- GWHGAZTO068395
- GWHGAZTO031025
- GWHGAZTO022819
- GWHGAZTO015628
- GWHGAZTO078987
- GWHGAZTO045440
- GWHGAZTO072872
- GWHGAZTO082873
- GWHGAZTO074804
- GWHGAZTO031165
- GWHGAZTO028855
- GWHGAZTO029308
- GWHGAZTO095850

Protein modification > glycosylation > O-linked glycosylation (34):
GWHGAZTO006596, GWHGAZTO015880, GWHGAZTO016724, GWHGAZTO018498, GWHGAZTO025235, GWHGAZTO026096, GWHGAZTO027198, GWHGAZTO027200, GWHGAZTO034583, GWHGAZTO037163, GWHGAZTO037193, GWHGAZTO040156, GWHGAZTO042419, GWHGAZTO044798, GWHGAZTO046600, GWHGAZTO048350, GWHGAZTO049769, GWHGAZTO054405, GWHGAZTO058915, GWHGAZTO067695, GWHGAZTO068464, GWHGAZTO070077, GWHGAZTO070078, GWHGAZTO076034, GWHGAZTO077061,
GWHGAZTO077065, GWHGAZTO083491, GWHGAZTO086031, GWHGAZTO086051, GWHGAZTO090082, GWHGAZTO092322, GWHGAZTO093460, GWHGAZTO094924, GWHGAZTO096340

Protein modification > glycosylation > C-linked glycosylation (5):
- GWHGAZTO086909
- GWHGAZTO038106
- GWHGAZTO038111
- GWHGAZTO038107
- GWHGAZTO086907
